# Achn136071 targets

Organism: Actinidia chinensis
Source: PlantRegMap
Method: promoter scan with the factor's binding motif, no further support

Genes with the motif in their promoter (170):
Achn001101, Achn004891, Achn008231, Achn011751, Achn016491, Achn019431, Achn019891, Achn020751, Achn021551, Achn022411, Achn023891, Achn025081, Achn027631, Achn028421, Achn028901, Achn030391, Achn031271, Achn034041, Achn036041, Achn037631, Achn044961, Achn047331, Achn047881, Achn048661, Achn049231,
Achn049881, Achn052471, Achn053911, Achn054831, Achn055061, Achn056851, Achn057471, Achn058441, Achn062321, Achn063931, Achn068651, Achn074681, Achn076231, Achn078271, Achn078891, Achn079531, Achn079821, Achn080231, Achn084621, Achn085421, Achn089951, Achn091781, Achn093811, Achn095051, Achn097701,
Achn104711, Achn108831, Achn112221, Achn113271, Achn113821, Achn114401, Achn114881, Achn115861, Achn117091, Achn122231, Achn122561, Achn124801, Achn129301, Achn129861, Achn133541, Achn134521, Achn134821, Achn135311, Achn138021, Achn139771, Achn140771, Achn141491, Achn144941, Achn146411, Achn147011,
Achn149471, Achn149991, Achn156081, Achn157351, Achn157981, Achn160051, Achn167051, Achn168931, Achn175241, Achn175351, Achn175661, Achn183551, Achn185211, Achn189971, Achn190251, Achn190391, Achn199891, Achn203211, Achn203691, Achn205311, Achn208661, Achn214631, Achn216541, Achn218041, Achn226691,
Achn229041, Achn229791, Achn230321, Achn237341, Achn239891, Achn241111, Achn241391, Achn243271, Achn252151, Achn260871, Achn264351, Achn265411, Achn267521, Achn269201, Achn269271, Achn279901, Achn280741, Achn280901, Achn282831, Achn287461, Achn288241, Achn288281, Achn291031, Achn292831, Achn296011,
Achn299231, Achn299401, Achn302431, Achn303001, Achn308961, Achn312161, Achn313241, Achn315241, Achn318861, Achn319971, Achn320971, Achn321501, Achn322941, Achn326421, Achn330881, Achn331661, Achn331731, Achn332421, Achn333851, Achn338491, Achn338921, Achn344361, Achn349071, Achn350961, Achn353341,
Achn358071, Achn358911, Achn359601, Achn359691, Achn361711, Achn363791, Achn365021, Achn365071, Achn369911, Achn373941, Achn374011, Achn375871, Achn376021, Achn376611, Achn377311, Achn377721, Achn380031, Achn380721, Achn381291, Achn386611
